L-proline biosynthesis in Methanococcoides methylutens MM1

Class: Amino-acid biosynthesis. Proteins placed by automatic annotation (unreviewed entries).

Sub-pathway: L-glutamate 5-semialdehyde from L-glutamate
Step 1 of 2: glutamate 5-kinase (EC 2.7.2.11). Genes: proB (MCMEM_0557, A0A0E3WZC1)
  L-glutamate + ATP = L-glutamyl 5-phosphate + ADP [RHEA:14877]
Step 2 of 2: glutamate-5-semialdehyde dehydrogenase (EC 1.2.1.41). Genes: proA (MCMEM_0558, A0A0E3SPT2)
  L-glutamate 5-semialdehyde + phosphate + NADP(+) = L-glutamyl 5-phosphate + NADPH + H(+) [RHEA:19541]

Sub-pathway: L-proline from L-glutamate 5-semialdehyde
Step 1 of 1: pyrroline-5-carboxylate reductase (EC 1.5.1.2). Genes: proC (MCMEM_0308, A0A0E3SP71)
  L-proline + NAD(+) = (S)-1-pyrroline-5-carboxylate + NADH + 2 H(+) [RHEA:14105]
  L-proline + NADP(+) = (S)-1-pyrroline-5-carboxylate + NADPH + 2 H(+) [RHEA:14109]
